# Cell wall organisation > lignin > monolignol biosynthesis

Organism: Brassica oleracea
Source: MapMan bin assignment (PLAZA 5.0)

Cell wall organisation > lignin > monolignol biosynthesis > hydroxycinnamoyl-CoA:quinate/shikimate O-hydroxycinnamoyltransferase (HCT) (2):
BolC1t02638H, BolC7t40495H

Cell wall organisation > lignin > monolignol biosynthesis > Cyt-P450 hydroxylase electron supply (6):
BolC1t00875H, BolC1t01910H, BolC1t01911H, BolC3t21193H, BolC7t45855H, BolC7t46229H

Cell wall organisation > lignin > monolignol biosynthesis > p-coumaroyl shikimate/quinate 3'-hydroxylase (C3'H) (4):
- BolC4t21875H
- BolC6t38438H
- BolC4t28370H
- BolC3t15111H

Cell wall organisation > lignin > monolignol biosynthesis > caffeoyl shikimate esterase (CSE) (3):
BolC6t35902H BolC6t36603H BolC6t35906H

Cell wall organisation > lignin > monolignol biosynthesis > caffeoyl-CoA 3-O-methyltransferase (CCoA-OMT) (11):
BolC1t02135H, BolC1t02136H, BolC2t08498H, BolC2t08500H, BolC3t19621H, BolC3t20902H, BolC3t21224H, BolC6t39227H, BolC7t42343H, BolC7t46454H, BolC8t48213H

Cell wall organisation > lignin > monolignol biosynthesis > cinnamoyl-CoA reductase (CCR) (4):
BolC2t09703H, BolC5t30148H, BolC6t40384H, BolC8t52013H

Cell wall organisation > lignin > monolignol biosynthesis > ferulate 5-hydroxylase (F5H) (6):
- BolC3t18157H
- BolC1t00262H
- BolC7t46752H
- BolC7t46583H
- BolC9t59995H
- BolC9t59993H

Cell wall organisation > lignin > monolignol biosynthesis > caffeic acid O-methyltransferase (COMT) (4):
BolC1t02358H, BolC3t14141H, BolC9t57318H, BolC7t46047H

Cell wall organisation > lignin > monolignol biosynthesis > cinnamyl-alcohol dehydrogenase (3):
- BolC1t00442H
- BolC5t33283H
- BolC7t46471H

Cell wall organisation > lignin > monolignol biosynthesis > Cyt-P450 hydroxylase scaffold protein (MSBP) (5):
- BolC3t18848H
- BolC4t27020H
- BolC6t36868H
- BolC8t50012H
- BolC9t57053H

Identifier: 21.6.1
Parent bin: Cell wall organisation > lignin
Child terms with annotated genes: Cell wall organisation > lignin > monolignol biosynthesis > hydroxycinnamoyl-CoA:quinate/shikimate O-hydroxycinnamoyltransferase (HCT) (2); Cell wall organisation > lignin > monolignol biosynthesis > Cyt-P450 hydroxylase electron supply (6); Cell wall organisation > lignin > monolignol biosynthesis > p-coumaroyl shikimate/quinate 3'-hydroxylase (C3'H) (4); Cell wall organisation > lignin > monolignol biosynthesis > caffeoyl shikimate esterase (CSE) (3); Cell wall organisation > lignin > monolignol biosynthesis > caffeoyl-CoA 3-O-methyltransferase (CCoA-OMT) (11); Cell wall organisation > lignin > monolignol biosynthesis > cinnamoyl-CoA reductase (CCR) (4); Cell wall organisation > lignin > monolignol biosynthesis > ferulate 5-hydroxylase (F5H) (6); Cell wall organisation > lignin > monolignol biosynthesis > caffeic acid O-methyltransferase (COMT) (4); Cell wall organisation > lignin > monolignol biosynthesis > cinnamyl-alcohol dehydrogenase (3); Cell wall organisation > lignin > monolignol biosynthesis > Cyt-P450 hydroxylase scaffold protein (MSBP) (5)
